Pathway: Exopolysaccharide biosynthesis - Novosphingobium decolorationis
KEGG pathway ndr00543
Organism: Novosphingobium decolorationis (Prokaryotes > Bacteria > Alphaproteobacteria > Novosphingobium)
Derived from the reference map by orthology, which does not show that the pathway is active here.
Only part of this genome's gene assignments is listed here.
Class: Metabolism > Glycan biosynthesis and metabolism

[Genes]
HT578_08365: serine acetyltransferase [K00640; EC 2.3.1.30]
cysE (HT578_08525): serine O-acetyltransferase [K00640; EC 2.3.1.30]
HT578_20110: serine acetyltransferase [K00640; EC 2.3.1.30]
HT578_06335: sugar transferase [K16566]
